Organism: Nocardioides soli. Proteins placed by automatic annotation (unreviewed entries).

Sub-pathway: CoA from (R)-pantothenate
Step 1 of 5: pantothenate kinase (EC 2.7.1.33). Genes: coaA (FHU40_001789, A0A7W4Z0K2), coaX (FHU40_002571, A0A7W4Z1D6)
  (R)-pantothenate + ATP = (R)-4'-phosphopantothenate + ADP + H(+) [RHEA:16373]
Step 3 of 5: phosphopantothenoylcysteine decarboxylase (EC 4.1.1.36); phosphopantothenate--cysteine ligase (CTP) (EC 6.3.2.5). Genes: coaBC (FHU40_004244, A0A7W4VZ33)
  N-[(R)-4-phosphopantothenoyl]-L-cysteine + H(+) = (R)-4'-phosphopantetheine + CO2 [RHEA:16793]
  (R)-4'-phosphopantothenate + L-cysteine + CTP = N-[(R)-4-phosphopantothenoyl]-L-cysteine + CMP + diphosphate + H(+) [RHEA:19397]
Step 4 of 5: pantetheine-phosphate adenylyltransferase (EC 2.7.7.3). Genes: coaD (FHU40_000371, A0A7W4VRQ8)
  (R)-4'-phosphopantetheine + ATP + H(+) = 3'-dephospho-CoA + diphosphate [RHEA:19801]
Step 5 of 5: dephospho-CoA kinase (EC 2.7.1.24). Genes: coaE (FHU40_000048, A0A7W4YYT4)
  3'-dephospho-CoA + ATP = ADP + CoA + H(+) [RHEA:18245]

Pathway: coenzyme A biosynthesis (cofactor biosynthesis) in Nocardioides soli.
